Propanoate metabolism - Brucella pinnipedialis B2/94
KEGG pathway bpp00640
Organism: Brucella pinnipedialis B2/94 (Prokaryotes > Bacteria > Alphaproteobacteria > Brucella)
Projected from a reference pathway through KEGG orthologs, so not all of it need apply to this organism.
Class: Metabolism > Carbohydrate metabolism

Propanoyl-CoA metabolism, propanoyl-CoA => succinyl-CoA (module M00741, complete in this genome):
1. Propanoyl-CoA => (S)-Methylmalonyl-CoA. ATP + Propanoyl-CoA + HCO3- <=> ADP + Orthophosphate + (S)-Methylmalonyl-CoA (R01859, EC 6.4.1.3). Catalysed by propionyl-CoA carboxylase alpha subunit: pccA (BPI_I1237); propionyl-CoA carboxylase beta subunit: ppcB (BPI_I1236).
2. (S)-Methylmalonyl-CoA <=> (R)-Methylmalonyl-CoA. (R)-Methylmalonyl-CoA <=> (S)-Methylmalonyl-CoA (R02765, EC 5.1.99.1). Catalysed by methylmalonyl-CoA/ethylmalonyl-CoA epimerase: BPI_I858.
3. (R)-Methylmalonyl-CoA <=> Succinyl-CoA (R00833, EC 5.4.99.2). Catalysed by methylmalonyl-CoA mutase: bhbA (BPI_I1238).

Further reactions:
Propanoyl-CoA <=> Propenoyl-CoA. Electron-transferring flavoprotein + Propanoyl-CoA <=> Reduced electron-transferring flavoprotein + Propenoyl-CoA (R04432, EC 1.3.8.1). Catalysed by butyryl-CoA dehydrogenase: BPI_II429.
Propenoyl-CoA <=> 3-Hydroxypropionyl-CoA. 3-Hydroxypropionyl-CoA <=> Propenoyl-CoA + H2O (R03045, EC 4.2.1.17). Catalysed by enoyl-CoA hydratase: BPI_I2241, BPI_II220; 3-hydroxyacyl-CoA dehydrogenase / enoyl-CoA hydratase / 3-hydroxybutyryl-CoA epimerase: fadB (BPI_II849).
3-Oxopropanoate => Acetyl-CoA. 3-Oxopropanoate + CoA + NAD+ <=> Acetyl-CoA + CO2 + NADH + H+ (R00705, EC 1.2.1.18, 1.2.1.27). Catalysed by malonate-semialdehyde dehydrogenase (acetylating) / methylmalonate-semialdehyde dehydrogenase: mmsA (BPI_I1888).
3-Oxopropanoate => Acetyl-CoA. 3-Oxopropanoate + CoA + NADP+ <=> Acetyl-CoA + CO2 + NADPH + H+ (R00706, EC 1.2.1.18). Catalysed by malonate-semialdehyde dehydrogenase (acetylating) / methylmalonate-semialdehyde dehydrogenase: mmsA.
(Z)-But-2-ene-1,2,3-tricarboxylate <=> (2S,3R)-3-Hydroxybutane-1,2,3-tricarboxylate. (2S,3R)-3-Hydroxybutane-1,2,3-tricarboxylate <=> (Z)-But-2-ene-1,2,3-tricarboxylate + H2O (R04425, EC 4.2.1.99). Catalysed by aconitate hydratase A / 2-methylisocitrate dehydratase: acnA (BPI_I94).
(2S,3R)-3-Hydroxybutane-1,2,3-tricarboxylate <=> Succinate. (2S,3R)-3-Hydroxybutane-1,2,3-tricarboxylate <=> Pyruvate + Succinate (R00409, EC 4.1.3.30). Catalysed by isocitrate/methylisocitrate lyase: aceA (BPI_I1669).
Propanoyl-CoA <=> Propionyladenylate. Propionyladenylate + CoA <=> AMP + Propanoyl-CoA (R00926, EC 6.2.1.1, 6.2.1.17). Catalysed by acetyl-CoA synthetase: BPI_I1867, BPI_II432; propionyl-CoA synthetase: prpE (BPI_I1791).
Propionyladenylate <=> Propanoate. ATP + Propanoate <=> Diphosphate + Propionyladenylate (R01354, EC 6.2.1.1, 6.2.1.17). Catalysed by acetyl-CoA synthetase: BPI_I1867, BPI_II432; propionyl-CoA synthetase: prpE.
Thiamin diphosphate + 2-Oxobutanoate => 2-(alpha-Hydroxypropyl)thiamine diphosphate. 2-Oxobutanoate + Thiamin diphosphate <=> 2-(alpha-Hydroxypropyl)thiamine diphosphate + CO2 (R10996, EC 1.2.4.4). Catalysed by 2-oxoisovalerate dehydrogenase E1 component subunit alpha: BPI_II505; 2-oxoisovalerate dehydrogenase E1 component subunit beta: BPI_II506.
2-(alpha-Hydroxypropyl)thiamine diphosphate + Enzyme N6-(lipoyl)lysine <=> Enzyme N6-(S-propyldihydrolipoyl)lysine + Thiamin diphosphate (R10997, EC 1.2.4.4). Catalysed by 2-oxoisovalerate dehydrogenase E1 component subunit alpha: BPI_II505; 2-oxoisovalerate dehydrogenase E1 component subunit beta: BPI_II506.
Enzyme N6-(S-propyldihydrolipoyl)lysine => Enzyme N6-(dihydrolipoyl)lysine + Propanoyl-CoA. Propanoyl-CoA + Enzyme N6-(dihydrolipoyl)lysine <=> CoA + Enzyme N6-(S-propyldihydrolipoyl)lysine (R10998, EC 2.3.1.168). Catalysed by 2-oxoisovalerate dehydrogenase E2 component (dihydrolipoyl transacylase): BPI_II507.
Enzyme N6-(dihydrolipoyl)lysine => Enzyme N6-(lipoyl)lysine. Enzyme N6-(dihydrolipoyl)lysine + NAD+ <=> Enzyme N6-(lipoyl)lysine + NADH + H+ (R07618, EC 1.8.1.4). Catalysed by dihydrolipoyl dehydrogenase: lpdA-1 (BPI_I1173), lpdA-2 (BPI_I1977), lpdA-3 (BPI_II508).
Propanoate <=> Propanoyl-CoA. Acetyl-CoA + Propanoate <=> Acetate + Propanoyl-CoA (R00928, EC 2.8.3.1). Catalysed by propionate CoA-transferase: BPI_I2105.
Propanoate <=> Propanoyl phosphate. ATP + Propanoate <=> ADP + Propanoyl phosphate (R01353, EC 2.7.2.1). Catalysed by acetate kinase: ackA (BPI_II366).
3-Oxopropanoate <=> beta-Alanine. L-Alanine + 3-Oxopropanoate <=> Pyruvate + beta-Alanine (R00907, EC 2.6.1.18). Catalysed by beta-alanine--pyruvate transaminase: BPI_II982.
Acetyl-CoA => Malonyl-CoA. ATP + Acetyl-CoA + HCO3- <=> ADP + Orthophosphate + Malonyl-CoA (R00742, EC 6.4.1.2). Catalysed by acetyl-CoA carboxylase, biotin carboxylase subunit: accC (BPI_I946); acetyl-CoA carboxylase carboxyl transferase subunit alpha: accA (BPI_I2090); acetyl-CoA carboxylase carboxyl transferase subunit beta: accD (BPI_I2165); acetyl-CoA carboxylase biotin carboxyl carrier protein: accB (BPI_I947).
(S)-Methylmalonate semialdehyde => Propanoyl-CoA. (S)-Methylmalonate semialdehyde + CoA + NAD+ <=> Propanoyl-CoA + CO2 + NADH + H+ (R00935, EC 1.2.1.27). Catalysed by malonate-semialdehyde dehydrogenase (acetylating) / methylmalonate-semialdehyde dehydrogenase: mmsA.
Succinate <=> Succinyl-CoA. ATP + Succinate + CoA <=> ADP + Orthophosphate + Succinyl-CoA (R00405, EC 6.2.1.5). Catalysed by succinyl-CoA synthetase alpha subunit: sucD (BPI_I1984); succinyl-CoA synthetase beta subunit: sucC (BPI_I1985).
Glycerone phosphate => Methylglyoxal. Glycerone phosphate <=> Methylglyoxal + Orthophosphate (R01016, EC 4.2.3.3). Catalysed by methylglyoxal synthase: mgsA (BPI_II1104).
(S)-Lactate <=> Lactoyl-CoA. Lactoyl-CoA + Propanoate <=> (S)-Lactate + Propanoyl-CoA (R01449, EC 2.8.3.1). Catalysed by propionate CoA-transferase: BPI_I2105.

Modules complete in this genome:
Propanoyl-CoA metabolism, propanoyl-CoA => succinyl-CoA (M00741)
